One subsystem of 2795027.4 (emmamglass/ProbioticsAndWomensHealth), a genome-scale metabolic model of Capnocytophaga periodontitidis: 6 reactions and 12 genes.
The model file names no subsystems; reactions are grouped by the subsystem or pathway that their identifiers have in BiGG, VMH, KEGG or MetaCyc, so a group may be only a fragment of its pathway.
The model names genes by KEGG entries, such as taci:TDSAC_1033. These are probably homologs, not this organism's own genes.

reaction | equation | compartment | EC | gene rule | PMID
reduced ferredoxin:dinitrogen oxidoreductase (ATP-hydrolysing) | N2 + 8 Reducedferredoxin + 16 H2O + 16 ATP <-> 8 Oxidizedferredoxin + H2 + 16 ADP + 16 Phosphate + 2 NH3 + 6 H+ | cytosol | 1.18.6.1 | taci:TDSAC_1033 or mvn:Mevan_1152 | -
ATP:carbamate phosphotransferase | Carbamate + ATP <-> ADP + Carbamoylphosphate | cytosol | 2.7.2.2 | haxi:HAALTHF_04080n or ccyn:CGC48_07325 or clk:CGC53_02265 or capn:CBG49_13280 | -
ammonia:ferricytochrome-c oxidoreductase | 6 Cytochrome c3+ + 2 H2O + NH3 <-> Nitrite + 6 Cytochrome c2+ + 7 H+ | cytosol | 1.7.2.2 | adp:NCTC12871_01190 or capn:CBG49_04165 or col:AM608_09220 | -
Nitrite Reductase (No-Forming) | H+ + Nitrite + Cytochrome c2+ <-> NO + H2O + Cytochrome c3+ | cytosol | 1.7.2.1 | capn:CBG49_08855 or pbh:AAW51_4186 | -
Nitric-Oxide:Oxidized Azurin Oxidoreductase | Oxidized azurin + H2O + NO <-> Reduced azurin + H+ + Nitrite | cytosol | 1.7.2.1 | capn:CBG49_08855 or pbh:AAW51_4186 | -
ammonium-hydroxide:NADP+ oxidoreductase | 3 NADH + 4 H+ + Nitrite -> NH4OH + H2O + 3 NAD | cytosol | 1.7.1.4 | tma:TM0754 | -

Genes: adp:NCTC12871_01190, capn:CBG49_04165, col:AM608_09220, taci:TDSAC_1033, mvn:Mevan_1152, haxi:HAALTHF_04080n, ccyn:CGC48_07325, clk:CGC53_02265, capn:CBG49_13280, capn:CBG49_08855, pbh:AAW51_4186, tma:TM0754

Subsystem: Nitrogen metabolism